L-proline degradation into L-glutamate in Nonlabens ponticola

Class: Amino-acid degradation. Proteins placed by automatic annotation (unreviewed entries).

Sub-pathway: L-glutamate from L-proline
Step 2 of 2: L-glutamate gamma-semialdehyde dehydrogenase (EC 1.2.1.88). Genes: pruA (EJ995_00505, A0A3S9MUC8)
  L-glutamate 5-semialdehyde + NAD(+) + H2O = L-glutamate + NADH + 2 H(+) [RHEA:30235]
